Organism: Azospirillum ramasamyi. Proteins placed by automatic annotation (unreviewed entries).

Member: 3-deoxy-8-phosphooctulonate synthase (EC 2.5.1.55). Genes: kdsA (DM194_05165, A0A2U9S7V1)
  D-arabinose 5-phosphate + phosphoenolpyruvate + H2O = 3-deoxy-alpha-D-manno-2-octulosonate-8-phosphate + phosphate [RHEA:14053]

Pathway: lipopolysaccharide biosynthesis (bacterial outer membrane biogenesis) in Azospirillum ramasamyi.
